Organism: Salvia bowleyana
Source: MapMan bin assignment (PLAZA 5.0)

Genes assigned to this bin (1):
- SalBow5G0923

MapMan bin: Lipid metabolism > glycerolipid biosynthesis > triacylglycerol > acyl-CoA:diacylglycerol acyltransferase activities > acyl-CoA:diacylglycerol acyltransferase (DGAT2)
Identifier: 5.2.3.1.2
Parent bin: Lipid metabolism > glycerolipid biosynthesis > triacylglycerol > acyl-CoA:diacylglycerol acyltransferase activities
